One subsystem of EMBL GEMs Phycicoccus cremeus CGMCC 1 6963, a genome-scale metabolic model of Phycicoccus cremeus CGMCC 1 6963: 5 reactions and 5 genes.
The model file names no subsystems; reactions are grouped by the subsystem or pathway that their identifiers have in BiGG, VMH, KEGG or MetaCyc, so a group may be only a fragment of its pathway.

reaction | equation | compartment | EC | gene rule | PMID
Acetyl CoA C acyltransferase  decanoyl CoA | Acetyl-CoA + Decanoyl CoA ⇌ 3-Oxododecanoyl-CoA + CoA | cytosol | 2.3.1.16 | WP_091762248.1 | -
Acetyl CoA C acyltransferase  dodecanoyl CoA | Acetyl-CoA + Dodecanoyl CoA n C120CoA ⇌ 3-Oxotetradecanoyl-CoA + CoA | cytosol | - | WP_091762248.1 | -
Acyl CoA dehydrogenase  2 methylbutnoyl CoA | O2 + 2 2-Methylbutanoyl-CoA → 2 H2O + 2 Trans-2-Methylbut-2-enoyl-CoA | cytosol | 1.3.99.2 | WP_091755980.1 or WP_091761448.1 | -
Acyl CoA dehydrogenase  decanoyl CoA | NAD+ + Decanoyl CoA ⇌ Trans-Dec-2-enoyl-CoA + H+ + NADH | cytosol | 1.1.1, 1.3.99.3 | WP_091761471.1 or WP_091761509.1 | -
Acyl CoA dehydrogenase  dodecanoyl CoA | NAD+ + Dodecanoyl CoA n C120CoA ⇌ H+ + NADH + Trans Dodec 2 enoyl CoA | cytosol | - | WP_091761471.1 or WP_091761509.1 | -

Subsystem: Lipids